Organism: Jiella endophytica. Proteins placed by automatic annotation (unreviewed entries).

Sub-pathway: 1-deoxy-D-xylulose 5-phosphate from D-glyceraldehyde 3-phosphate and pyruvate
Step 1 of 1: 1-deoxy-D-xylulose-5-phosphate synthase (EC 2.2.1.7). Genes: dxs (E3C22_06160, A0A4Y8RNQ6)
  D-glyceraldehyde 3-phosphate + pyruvate + H(+) = 1-deoxy-D-xylulose 5-phosphate + CO2 [RHEA:12605]

Pathway: 1-deoxy-D-xylulose 5-phosphate biosynthesis (metabolic intermediate biosynthesis) in Jiella endophytica.
